L-lysine degradation via saccharopine pathway in Roseospira goensis

Class: Amino-acid degradation. Proteins placed by automatic annotation (unreviewed entries).

Sub-pathway: glutaryl-CoA from L-lysine
Step 6 of 6: dihydrolipoyllysine-residue succinyltransferase (EC 2.3.1.61). Genes: GGD88_002866 (A0A7W6S1Q6)
  N(6)-[(R)-dihydrolipoyl]-L-lysyl-[protein] + succinyl-CoA = N(6)-[(R)-S(8)-succinyldihydrolipoyl]-L-lysyl-[protein] + CoA [RHEA:15213]
